CMP-3-deoxy-D-manno-octulosonate biosynthesis in Flavobacterium limnosediminis JC2902

Class: Nucleotide-sugar biosynthesis. Proteins placed by automatic annotation (unreviewed entries).

Sub-pathway: CMP-3-deoxy-D-manno-octulosonate from 3-deoxy-D-manno-octulosonate and CTP
Step 1 of 1: 3-deoxy-manno-octulosonate cytidylyltransferase (EC 2.7.7.38). Genes: kdsB (FLJC2902T_21280, V6SKP9)
  3-deoxy-alpha-D-manno-oct-2-ulosonate + CTP = CMP-3-deoxy-beta-D-manno-octulosonate + diphosphate [RHEA:23448]
